Brucella melitensis bv. 1 str. 16M
==================================

Carbohydrate-active enzymes of this genome, by CAZy family (locus or protein name [GenBank protein]).
Taxonomy ID: 224914
Lineage: cellular organisms; Bacteria; Pseudomonadati; Pseudomonadota; Alphaproteobacteria; Hyphomicrobiales; Brucellaceae; Brucella/Ochrobactrum group; Brucella; Brucella melitensis group; Brucella melitensis; Brucella melitensis bv. 1
Glycoside Hydrolases (GH) in 22 proteins; GlycosylTransferases (GT) in 31 proteins; Carbohydrate Esterases (CE) in 3 proteins

GH3 (1): BMEI1087 [NP_540004.1]
GH23 (4): BMEI1878 [NP_540795.1]; BMEI1302 [NP_540219.1]; BMEI0566 (fragment) [NP_539483.1]; BMEI0500 [NP_539417.1]
GH25 (2): BMEII0782 [AAL54024.1]; BMEI0562 [AAL51743.1]
GH26 (1): BMEII0724 (fragment) [AAL53966.1]
GH73 (1): BMEI1692 [NP_540609.1]
GH102 (1): BMEI2052 [AAL53233.1]
GH103 (4): BMEI1911 [AAL53092.1]; BMEII0024 [AAL53265.1]; BMEI0223 [AAL51405.1]; BMEI0561 [AAL51742.1]
GH108 (2): BMEI0995 [AAL52176.1]; BMEI1110 [AAL52291.1]
GH140 (1): BMEII0833 [AAL54075.1]
GHnc (3): BMEII0025 [AAL53266.1]; BMEI0785 [AAL51966.1]; BMEII0157 [AAL53398.1]
GT2 (7): BMEII0840 Bme1 [AAL54082.1]; BMEII0837 Bme29 [AAL27678.1]; BMEII0728 (fragment) [AAL53970.1]; BMEI1626 [NP_540543.1]; BMEII1101 [AAL54343.1]; BMEII1128 [AAL54370.1]; BMEI1037 [NP_539954.1]
GT4 (8): BMEII0845 bme6 [AAL54087.1]; BMEII0846 bme7 [AAD43837.1]; BMEI1404 WbkA [AAC98618.1]; BMEII0835 Bme27 [AAL27676.1]; BMEII0847 [AAL54089.1]; BMEI1393 [NP_540310.1]; BMEI0997 [NP_539914.1]; BMEI0509 [NP_539426.1]
GT19 (1): BMEI0835 [NP_539752.1]
GT25 (2): BMEI1602 [NP_540519.1]; BMEI0418 [NP_539335.1]
GT25+GT121 (1): BMEI1326 [NP_540243.1]
GT26 (1): BMEII1130 [AAL54372.1]
GT28 (1): BMEI0579 [NP_539496.1]
GT30 (1): BMEII1029 [AAL54271.1]
GT51 (4): BMEI1831 [NP_540748.1]; BMEI1351 [NP_540268.1]; BMEI1055 [NP_539972.1]; BMEI0271 [NP_539189.1]
GT83 (1): BMEII1099 [AAL54341.1]
GT84+GH189+GH94 (1): BMEI1837 [AAL53018.1]
GT119 (1): BMEI0578 [AAL51759.1]
GTnc (1): BMEI0998 (WboA) [AAL40898.1]
CE4 (1): BMEI1577 [AAL52758.1]
CE9 (1): BMEII0385 [AAL53627.1]
CE11 (1): BMEI0586 [NP_539503.1]